Pathway: Carbapenem biosynthesis - Candidatus Thiothrix anitrata
KEGG pathway tani00332
Organism: Candidatus Thiothrix anitrata (Prokaryotes > Bacteria > other Gammaproteobacteria > Thiothrix)
Derived from the reference map by orthology, which does not show that the pathway is active here.
Class: Metabolism > Biosynthesis of other secondary metabolites

[Reactions]
- L-Glutamate => L-Glutamyl 5-phosphate. ATP + L-Glutamate <=> ADP + L-Glutamyl 5-phosphate (R00239, EC 2.7.2.11). Catalysed by glutamate 5-kinase: J8380_07790.
- L-Glutamyl 5-phosphate => L-Glutamate 5-semialdehyde. L-Glutamate 5-semialdehyde + Orthophosphate + NADP+ <=> L-Glutamyl 5-phosphate + NADPH + H+ (R03313, EC 1.2.1.41). Catalysed by glutamate-5-semialdehyde dehydrogenase: J8380_16450.
